Reactions with no subsystem in Tetragenococcus solitarius NBRC 100494
Subsystem of EMBL GEMs Tetragenococcus solitarius NBRC 100494, a genome-scale metabolic model of Tetragenococcus solitarius NBRC 100494. It holds 16 reactions and 8 genes.

1. Alcohol dehydrogenase (butanol) NADP depnedent, EC 1.1.1, 1.1.1.-, 1.1.1.1
   NADP+ + Butanol → Butanal + H+ + NADPH  (cytosol)

2. Cystathionine b synthase
   L-Homocysteine + L-Serine → H2O + L Cystathionine  (cytosol)
   Genes: WP_068710122.1

3. Cystathionine g lyase
   H2O + L Cystathionine → 2-Oxobutanoate + L-Cysteine + Ammonium  (cytosol)
   Genes: WP_068710120.1

4. SCYSSL
   2 Reduced glutathione + S-Sulfo-L-cysteine ⇌ L-Cysteine + Oxidized glutathione + H+ + Sulfite  (cytosol)

5. Biomass reaction
   0.000215957 10-Formyltetrahydrofolate + 0.497466 L-Alanine + 0.000215957 S-Adenosyl-L-methionine + 0.286451 L-Arginine + 0.233442 L-Asparagine + 0.233442 L-Aspartate + 52.4155 ATP + 0.00504062 Calcium + 0.00504062 Chloride + 0.000557809 CoA + 9.68419e-05 Co2+ + 0.129292 CTP + 0.000686609 Cu2+ + 0.0886878 L-Cysteine + 0.0253397 DATP + 0.0261638 DCTP + 0.0261638 DGTP + 0.0253397 DTTP + 0.000215957 FAD + 0.00650293 Fe2+ + 0.00756142 Fe3+ + 0.254849 L-Glutamine + 0.254849 L-Glutamate + 0.59329 Glycine + 0.208303 GTP + 47.0666 H2O + 0.0917461 L-Histidine + 0.281354 L-Isoleucine + 0.189029 Potassium + 0.436303 L-Leucine + 0.332324 L-Lysine + 0.148832 L-Methionine + 0.00840103 Magnesium + 0.000215957 5,10-Methylenetetrahydrofolate + 0.000669178 Mn2+ + 9.68419e-05 Menaquinol 8 + 0.00177318 NAD+ + 0.000432883 NADP+ + 0.179414 L-Phenylalanine + 0.214074 L-Proline + 0.000215957 Pyridoxal 5'-phosphate + 0.000215957 Riboflavin + 0.208977 L-Serine + 0.004201 Sulfate + 0.000215957 5,6,7,8-Tetrahydrofolate + 0.000215957 Thiamine diphosphate + 0.245675 L-Threonine + 0.0550478 L-Tryptophan + 0.133541 L-Tyrosine + 0.0968419 Undecaprenyl-diphospho-N-acetylmuramoyl-(N-acetylglucosamine)-L-ala-D-glu-meso-2,6-diaminopimeloyl-D-ala-D-ala + 0.139553 UTP + 0.409798 L-Valine + 0.000330231 Zinc → 52.2462 ADP + 52.2462 H+ + 52.242 Phosphate + 0.749462 Diphosphate  (cytosol)

6. Sulfite reductase (ferredoxin dependent)
   8 H+ + Sulfite + 3 Ferredoxin (reduced form 4:2) → 3 H2O + Hydrogen sulfide + 3 Ferredoxin (oxidized form 4:2)  (cytosol)

7. NAD(P)H-flavin oxidoreductase, EC 1.5.1.39
   Reduced FMN + NADP+ → FMN + H+ + NADPH  (cytosol)
   Genes: WP_083498272.1

8. Glutathione peroxidase
   Oxidized glutathione + 2 H2O ⇌ 2 Reduced glutathione + Hydrogen peroxide  (extracellular space)
   Genes: WP_068710563.1

9. HOPNTAL3, EC 4.1.3.39
   4-Hydroxy-2-oxopentanoate → Acetaldehyde + Pyruvate  (cytosol)

10. 3-ketoacyl-CoA thiolase, EC 2.3.1.9
   3-Oxooctanoyl-CoA + CoA → Acetyl-CoA + Hexanoyl-CoA (n-C6:0CoA)  (cytosol)

11. Hydroxymethylglutaryl CoA synthase (ir), EC 2.3.3.10
   Acetoacetyl-CoA + Acetyl-CoA + H2O → CoA + H+ + Hydroxymethylglutaryl CoA  (cytosol)
   Genes: WP_068709324.1

12. Hydroxymethylglutaryl CoA reductase (ir), EC 1.1.1.34
   2 H+ + 2 NADPH + Hydroxymethylglutaryl CoA → CoA + 2 NADP+ + R Mevalonate  (cytosol)
   Genes: WP_083498262.1

13. 3-ketoacyl-CoA thiolase, EC 2.3.1.9
   3-Oxodecanoyl-CoA + CoA → Acetyl-CoA + Octanoyl-CoA (n-C8:0CoA)  (cytosol)

14. 3-ketoacyl-CoA thiolase, EC 2.3.1.9
   3-Oxohexadecanoyl-CoA + CoA → Acetyl-CoA + Tetradecanoyl-CoA (n-C14:0CoA)  (cytosol)

15. Nicotinate phosphoribosyltransferase
   Nicotinate D-ribonucleotide + Diphosphate ⇌ H+ + Nicotinate + 5-Phospho-alpha-D-ribose 1-diphosphate  (cytosol)
   Genes: WP_068707641.1

16. Phosphoglycerate mutase, EC 5.4.2.12
   3-Phospho-D-glycerate ⇌ D-Glycerate 2-phosphate  (cytosol)
   Genes: WP_068710433.1